MapMan bin: Nutrient uptake > sulfur assimilation > sulfate assimilation
Species: Chlamydomonas reinhardtii
Database: MapMan bin assignment (PLAZA 5.0)
Identifier: 25.2.1
Parent bin: Nutrient uptake > sulfur assimilation
Child terms with annotated genes: Nutrient uptake > sulfur assimilation > sulfate assimilation > ATP sulfurylase (APS) (2); Nutrient uptake > sulfur assimilation > sulfate assimilation > adenosine phosphosulfate kinase (APK) (1); Nutrient uptake > sulfur assimilation > sulfate assimilation > (phospho)adenosine phosphosulfate reductase (APR) (1); Nutrient uptake > sulfur assimilation > sulfate assimilation > Fd-dependent sulfite reductase (SIR) (2)

Nutrient uptake > sulfur assimilation > sulfate assimilation > ATP sulfurylase (APS) (2):
CHLRE_02g107450v5, CHLRE_03g203850v5

Nutrient uptake > sulfur assimilation > sulfate assimilation > adenosine phosphosulfate kinase (APK) (1):
- CHLRE_16g677500v5 (uncharacterized protein)

Nutrient uptake > sulfur assimilation > sulfate assimilation > (phospho)adenosine phosphosulfate reductase (APR) (1):
- CHLRE_12g517150v5 (uncharacterized protein)

Nutrient uptake > sulfur assimilation > sulfate assimilation > Fd-dependent sulfite reductase (SIR) (2):
CHLRE_16g693202v5 CHLRE_08g365692v5
